Organism: Nippostrongylus brasiliensis. Proteins placed by automatic annotation (unreviewed entries).

Member: carnitine O-palmitoyltransferase (EC 2.3.1.21). Genes: NBR_LOCUS6530 (A0A158QXA5)
  (R)-carnitine + hexadecanoyl-CoA = O-hexadecanoyl-(R)-carnitine + CoA [RHEA:12661]
Member: enoyl-CoA hydratase (EC 4.2.1.17); 3-hydroxyacyl-CoA dehydrogenase (EC 1.1.1.35); long-chain-3-hydroxyacyl-CoA dehydrogenase (EC 1.1.1.211). Genes: NBR_LOCUS19968 (A0A0N4YRU6)
  a (3S)-3-hydroxyacyl-CoA = a (2E)-enoyl-CoA + H2O [RHEA:16105]
  a (3S)-3-hydroxyacyl-CoA + NAD(+) = a 3-oxoacyl-CoA + NADH + H(+) [RHEA:22432]
  a 4-saturated-(3S)-3-hydroxyacyl-CoA = a (3E)-enoyl-CoA + H2O [RHEA:20724]
  (3S)-hydroxyhexadecanoyl-CoA + NAD(+) = 3-oxohexadecanoyl-CoA + NADH + H(+) [RHEA:31159]
  (3S)-hydroxydecanoyl-CoA + NAD(+) = 3-oxodecanoyl-CoA + NADH + H(+) [RHEA:31187]
  (3S)-hydroxyoctanoyl-CoA + NAD(+) = 3-oxooctanoyl-CoA + NADH + H(+) [RHEA:31195]
  (3S)-hydroxyhexadecanoyl-CoA = (2E)-hexadecenoyl-CoA + H2O [RHEA:31163]
  (3S)-hydroxyoctanoyl-CoA = (2E)-octenoyl-CoA + H2O [RHEA:31199]
  (3S)-hydroxytetradecanoyl-CoA + NAD(+) = 3-oxotetradecanoyl-CoA + NADH + H(+) [RHEA:31167]
  (3S)-3-hydroxydodecanoyl-CoA + NAD(+) = 3-oxododecanoyl-CoA + NADH + H(+) [RHEA:31179]
  (3S)-3-hydroxydodecanoyl-CoA = (2E)-dodecenoyl-CoA + H2O [RHEA:31075]
  1'-[1,2-di-(9Z,12Z-octadecadienoyl)-sn-glycero-3-phospho]-3'-[1-(9Z,12Z-octadecadienoyl)-sn-glycero-3-phospho]-glycerol + (9Z)-octadecenoyl-CoA = 1'-[1,2-di-(9Z,12Z-octadecadienoyl)-sn-glycero-3-phospho]-3'-[1-(9Z,12Z-octadecadienoyl)-2-(9Z-octadecenoyl)-sn-glycero-3-phospho]-glycerol + CoA [RHEA:43676]
  1'-[1,2-di-(9Z,12Z-octadecadienoyl)-sn-glycero-3-phospho]-3'-[1-(9Z,12Z-octadecadienoyl)-sn-glycero-3-phospho]-glycerol + hexadecanoyl-CoA = 1'-[1,2-di-(9Z,12Z-octadecadienoyl)-sn-glycero-3-phospho]-3'-[1-(9Z,12Z-octadecadienoyl)-2-hexadecanoyl-sn-glycero-3-phospho]-glycerol + CoA [RHEA:43680]
  1'-[1,2-di-(9Z,12Z-octadecadienoyl)-sn-glycero-3-phospho]-3'-[1-(9Z,12Z-octadecadienoyl)-sn-glycero-3-phospho]-glycerol + (9Z,12Z)-octadecadienoyl-CoA = 1',3'-bis-[1,2-di-(9Z,12Z-octadecadienoyl)-sn-glycero-3-phospho]-glycerol + CoA [RHEA:43672]
  a long-chain (3S)-3-hydroxy fatty acyl-CoA + NAD(+) = a long-chain 3-oxo-fatty acyl-CoA + NADH + H(+) [RHEA:52656]
Member. Genes: NBR_LOCUS14214 (A0A0N4YCE9)
  4,8-dimethylnonanoyl-CoA + (R)-carnitine = O-4,8-dimethylnonanoyl-(R)-carnitine + CoA [RHEA:44860]
Other members. Genes: NBR_LOCUS804 (A0A0N4XE51), NBR_LOCUS17141 (A0A3P7D2N3)

Pathway: fatty acid beta-oxidation (lipid metabolism) in Nippostrongylus brasiliensis.
